Peptidoglycan biosynthesis - Rhizobium tumorigenes
KEGG pathway rtu00550
Organism: Rhizobium tumorigenes (Prokaryotes > Bacteria > Alphaproteobacteria > Rhizobium)
The steps and any description are KEGG's general ones. This genome's genes are matched to them by orthology.
Class: Metabolism > Glycan biosynthesis and metabolism

[Reactions]
  UDP-N-acetyl-alpha-D-glucosamine => UDP-N-acetyl-3-(1-carboxyvinyl)-D-glucosamine. Phosphoenolpyruvate + UDP-N-acetyl-alpha-D-glucosamine <=> UDP-N-acetyl-3-(1-carboxyvinyl)-D-glucosamine + Orthophosphate (R00660, EC 2.5.1.7). Catalysed by UDP-N-acetylglucosamine 1-carboxyvinyltransferase: murA (PR017_12785).
  UDP-N-acetyl-3-(1-carboxyvinyl)-D-glucosamine => UDP-N-acetylmuramate. UDP-N-acetylmuramate + NAD+ <=> UDP-N-acetyl-3-(1-carboxyvinyl)-D-glucosamine + NADH + H+ (R03191, EC 1.3.1.98). Catalysed by UDP-N-acetylmuramate dehydrogenase: murB (PR017_09220).
  UDP-N-acetylmuramate => UDP-N-acetylmuramoyl-L-alanine. ATP + UDP-N-acetylmuramate + L-Alanine <=> ADP + Orthophosphate + UDP-N-acetylmuramoyl-L-alanine (R03193, EC 6.3.2.8). Catalysed by UDP-N-acetylmuramate--alanine ligase: murC (PR017_09225).
  UDP-N-acetylmuramoyl-L-alanine => UDP-N-acetylmuramoyl-L-alanyl-D-glutamate. ATP + UDP-N-acetylmuramoyl-L-alanine + D-Glutamate <=> ADP + Orthophosphate + UDP-N-acetylmuramoyl-L-alanyl-D-glutamate (R02783, EC 6.3.2.9). Catalysed by UDP-N-acetylmuramoylalanine--D-glutamate ligase: murD (PR017_09240).
  UDP-N-acetylmuramoyl-L-alanyl-gamma-D-glutamyl-L-lysine + D-Alanyl-D-alanine => UDPMurNAc(oyl-L-Ala-D-gamma-Glu-L-Lys-D-Ala-D-Ala). ATP + UDP-N-acetylmuramoyl-L-alanyl-gamma-D-glutamyl-L-lysine + D-Alanyl-D-alanine <=> ADP + Orthophosphate + UDPMurNAc(oyl-L-Ala-D-gamma-Glu-L-Lys-D-Ala-D-Ala) (R04573, EC 6.3.2.10). Catalysed by UDP-N-acetylmuramoyl-tripeptide--D-alanyl-D-alanine ligase: PR017_09250.
  UDPMurNAc(oyl-L-Ala-D-gamma-Glu-L-Lys-D-Ala-D-Ala) + di-trans,poly-cis-Undecaprenyl phosphate => MurAc(oyl-L-Ala-D-gamma-Glu-L-Lys-D-Ala-D-Ala)-diphospho-undecaprenol. UDPMurNAc(oyl-L-Ala-D-gamma-Glu-L-Lys-D-Ala-D-Ala) + di-trans,poly-cis-Undecaprenyl phosphate <=> UMP + MurAc(oyl-L-Ala-D-gamma-Glu-L-Lys-D-Ala-D-Ala)-diphospho-undecaprenol (R05629, EC 2.7.8.13). Catalysed by phospho-N-acetylmuramoyl-pentapeptide-transferase: mraY (PR017_09245).
  MurAc(oyl-L-Ala-D-gamma-Glu-L-Lys-D-Ala-D-Ala)-diphospho-undecaprenol => Undecaprenyl-diphospho-N-acetylmuramoyl-(N-acetylglucosamine)-L-alanyl-gamma-D-glutamyl-L-lysyl-D-alanyl-D-alanine. MurAc(oyl-L-Ala-D-gamma-Glu-L-Lys-D-Ala-D-Ala)-diphospho-undecaprenol + UDP-N-acetyl-alpha-D-glucosamine <=> Undecaprenyl-diphospho-N-acetylmuramoyl-(N-acetylglucosamine)-L-alanyl-gamma-D-glutamyl-L-lysyl-D-alanyl-D-alanine + UDP (R05662, EC 2.4.1.227). Catalysed by UDP-N-acetylglucosamine--N-acetylmuramyl-(pentapeptide) pyrophosphoryl-undecaprenol N-acetylglucosamine transferase: murG (PR017_09230).
  UDP-N-acetylmuramoyl-L-alanyl-D-glutamate => UDP-N-acetylmuramoyl-L-alanyl-gamma-D-glutamyl-meso-2,6-diaminopimelate. ATP + UDP-N-acetylmuramoyl-L-alanyl-D-glutamate + meso-2,6-Diaminoheptanedioate <=> ADP + Orthophosphate + UDP-N-acetylmuramoyl-L-alanyl-gamma-D-glutamyl-meso-2,6-diaminopimelate (R02788, EC 6.3.2.13). Catalysed by UDP-N-acetylmuramoyl-L-alanyl-D-glutamate--2,6-diaminopimelate ligase: PR017_09255.
  UDP-N-acetylmuramoyl-L-alanyl-gamma-D-glutamyl-meso-2,6-diaminopimelate + D-Alanyl-D-alanine => UDP-N-acetylmuramoyl-L-alanyl-D-glutamyl-6-carboxy-L-lysyl-D-alanyl-D-alanine. ATP + UDP-N-acetylmuramoyl-L-alanyl-gamma-D-glutamyl-meso-2,6-diaminopimelate + D-Alanyl-D-alanine <=> ADP + Orthophosphate + UDP-N-acetylmuramoyl-L-alanyl-D-glutamyl-6-carboxy-L-lysyl-D-alanyl-D-alanine (R04617, EC 6.3.2.10). Catalysed by UDP-N-acetylmuramoyl-tripeptide--D-alanyl-D-alanine ligase: PR017_09250.
  UDP-N-acetylmuramoyl-L-alanyl-D-glutamyl-6-carboxy-L-lysyl-D-alanyl-D-alanine + di-trans,poly-cis-Undecaprenyl phosphate => Undecaprenyl-diphospho-N-acetylmuramoyl-L-alanyl-D-glutamyl-meso-2,6-diaminopimeloyl-D-alanyl-D-alanine. UDP-N-acetylmuramoyl-L-alanyl-D-glutamyl-6-carboxy-L-lysyl-D-alanyl-D-alanine + di-trans,poly-cis-Undecaprenyl phosphate <=> UMP + Undecaprenyl-diphospho-N-acetylmuramoyl-L-alanyl-D-glutamyl-meso-2,6-diaminopimeloyl-D-alanyl-D-alanine (R05630, EC 2.7.8.13). Catalysed by phospho-N-acetylmuramoyl-pentapeptide-transferase: mraY.
  Undecaprenyl-diphospho-N-acetylmuramoyl-L-alanyl-D-glutamyl-meso-2,6-diaminopimeloyl-D-alanyl-D-alanine => Undecaprenyl-diphospho-N-acetylmuramoyl-(N-acetylglucosamine)-L-alanyl-D-glutamyl-meso-2,6-diaminopimeloyl-D-alanyl-D-alanine. Undecaprenyl-diphospho-N-acetylmuramoyl-L-alanyl-D-glutamyl-meso-2,6-diaminopimeloyl-D-alanyl-D-alanine + UDP-N-acetyl-alpha-D-glucosamine <=> Undecaprenyl-diphospho-N-acetylmuramoyl-(N-acetylglucosamine)-L-alanyl-D-glutamyl-meso-2,6-diaminopimeloyl-D-alanyl-D-alanine + UDP (R05032, EC 2.4.1.227). Catalysed by UDP-N-acetylglucosamine--N-acetylmuramyl-(pentapeptide) pyrophosphoryl-undecaprenol N-acetylglucosamine transferase: murG.
  UDP-N-acetyl-3-(1-carboxyvinyl)-D-glucosamine => UDP-N-acetylmuramate. UDP-N-acetylmuramate + NADP+ <=> UDP-N-acetyl-3-(1-carboxyvinyl)-D-glucosamine + NADPH + H+ (R03192, EC 1.3.1.98). Catalysed by UDP-N-acetylmuramate dehydrogenase: murB.
  D-Alanine <=> D-Alanyl-D-alanine. ATP + 2 D-Alanine <=> ADP + Orthophosphate + D-Alanyl-D-alanine (R01150, EC 6.3.2.4). Catalysed by D-alanine-D-alanine ligase: PR017_03225, PR017_09205.
  trans,trans-Farnesyl diphosphate => di-trans,poly-cis-Undecaprenyl diphosphate. trans,trans-Farnesyl diphosphate + 8 Isopentenyl diphosphate <=> di-trans,poly-cis-Undecaprenyl diphosphate + 8 Diphosphate (R06447, EC 2.5.1.31). Catalysed by undecaprenyl diphosphate synthase: PR017_06180.
  di-trans,poly-cis-Undecaprenyl diphosphate => di-trans,poly-cis-Undecaprenyl phosphate. di-trans,poly-cis-Undecaprenyl diphosphate + H2O <=> di-trans,poly-cis-Undecaprenyl phosphate + Orthophosphate (R05627, EC 3.6.1.27). Catalysed by undecaprenyl-diphosphatase: PR017_17115.

[Other genes on the map]
  mtgA (PR017_15035): monofunctional biosynthetic peptidoglycan transglycosylase [K03814; EC 2.4.99.28]
  PR017_03490: PBP1A family penicillin-binding protein [K05366; EC 2.4.99.28, 3.4.16.4]
  PR017_05340: penicillin-binding protein 1A [K05366; EC 2.4.99.28, 3.4.16.4]
  PR017_13080: PBP1A family penicillin-binding protein [K05366; EC 2.4.99.28, 3.4.16.4]
  pbpC (PR017_08630): penicillin-binding protein 1C [K05367; EC 2.4.99.28]
  ftsW (PR017_09235): putative lipid II flippase FtsW [K03588; EC 2.4.99.28]
  PR017_09260: penicillin-binding protein 2 [K03587; EC 3.4.16.4]
  PR017_09400: penicillin-binding protein 2 [K03587; EC 3.4.16.4]
  PR017_02380: D-alanyl-D-alanine carboxypeptidase [K07258; EC 3.4.16.4]
  PR017_07035: D-alanyl-D-alanine carboxypeptidase [K07258; EC 3.4.16.4]
